Gluconeogenesis in Entomoplasma ellychniae

Class: Carbohydrate biosynthesis. Proteins placed by automatic annotation (unreviewed entries).

Member: glucose-6-phosphate isomerase (EC 5.3.1.9). Genes: pgi (EELLY_v1c07360, A0A8E2QZI2)
  alpha-D-glucose 6-phosphate = beta-D-fructose 6-phosphate [RHEA:11816]
Member: triose-phosphate isomerase (EC 5.3.1.1). Genes: tpiA (EELLY_v1c00600, A0A8E2QXG1)
  D-glyceraldehyde 3-phosphate = dihydroxyacetone phosphate [RHEA:18585]
